Organism: Prosthecobacter dejongeii. Proteins placed by automatic annotation (unreviewed entries).

Sub-pathway: D-glyceraldehyde 3-phosphate and glycerone phosphate from D-glucose
Step 2 of 4: glucose-6-phosphate isomerase (EC 5.3.1.9). Genes: pgi (HNQ64_003475, A0A7W7YN06)
  alpha-D-glucose 6-phosphate = beta-D-fructose 6-phosphate [RHEA:11816]
Step 3 of 4: 6-phosphofructokinase (EC 2.7.1.11). Genes: pfkA (HNQ64_001513, A0A7W7YJF7), HNQ64_001175 (A0A7W8DP03)
  beta-D-fructose 6-phosphate + ATP = beta-D-fructose 1,6-bisphosphate + ADP + H(+) [RHEA:16109]
Step 3 of 4: 6-phosphofructokinase (EC 2.7.1.11); diphosphate--fructose-6-phosphate 1-phosphotransferase (EC 2.7.1.90). Genes: pfkA (HNQ64_000318, A0A7W7YH82)
  beta-D-fructose 6-phosphate + ATP = beta-D-fructose 1,6-bisphosphate + ADP + H(+) [RHEA:16109]
  beta-D-fructose 6-phosphate + diphosphate = beta-D-fructose 1,6-bisphosphate + phosphate + H(+) [RHEA:13613]
Step 4 of 4: fructose-bisphosphate aldolase (EC 4.1.2.13). Genes: HNQ64_003136 (A0A7W8DRE9)
  beta-D-fructose 1,6-bisphosphate = D-glyceraldehyde 3-phosphate + dihydroxyacetone phosphate [RHEA:14729]

Sub-pathway: D-glyceraldehyde 3-phosphate from glycerone phosphate
Step 1 of 1: triose-phosphate isomerase (EC 5.3.1.1). Genes: tpiA (HNQ64_004588, A0A7W8DSB1)
  D-glyceraldehyde 3-phosphate = dihydroxyacetone phosphate [RHEA:18585]

Sub-pathway: pyruvate from D-glyceraldehyde 3-phosphate
Step 2 of 5: phosphoglycerate kinase (EC 2.7.2.3). Genes: pgk (HNQ64_004587, A0A7W7YQ46)
  (2R)-3-phosphoglycerate + ATP = (2R)-3-phospho-glyceroyl phosphate + ADP [RHEA:14801]
Step 3 of 5: phosphoglycerate mutase (2,3-diphosphoglycerate-dependent) (EC 5.4.2.11); phosphoglycerate mutase (2,3-diphosphoglycerate-independent) (EC 5.4.2.12). Genes: gpmI (HNQ64_002050, A0A7W7YKC1)
  (2R)-2-phosphoglycerate = (2R)-3-phosphoglycerate [RHEA:15901]
Step 4 of 5: phosphopyruvate hydratase (EC 4.2.1.11). Genes: eno (HNQ64_004823, A0A7W7YQU7)
  (2R)-2-phosphoglycerate = phosphoenolpyruvate + H2O [RHEA:10164]
Step 5 of 5: pyruvate kinase (EC 2.7.1.40). Genes: HNQ64_000931 (A0A7W7YIG0)
  pyruvate + ATP = phosphoenolpyruvate + ADP + H(+) [RHEA:18157]

Pathway: glycolysis (carbohydrate degradation) in Prosthecobacter dejongeii.
